RNA biosynthesis > RNA polymerase I-dependent transcription > TFIf basal transcription factor heterodimer > large subunit
Petunia axillaris, MapMan bin assignment (PLAZA 5.0)

Identifier: 15.2.5.2
Parent bin: RNA biosynthesis > RNA polymerase I-dependent transcription > TFIf basal transcription factor heterodimer

Genes assigned to this bin (3):
- Peaxi162Scf00647g00219
- Peaxi162Scf00060g02815
- Peaxi162Scf00943g00014
